# Cell cycle organisation > DNA replication > elongation > DNA-tracking platform > PCNA sliding clamp loader complex > component RFC2

Organism: Lonicera japonica
Source: MapMan bin assignment (PLAZA 5.0)

Genes assigned to this bin (1):
- Lj2A194T57

Identifier: 13.2.3.4.2.2
Parent bin: Cell cycle organisation > DNA replication > elongation > DNA-tracking platform > PCNA sliding clamp loader complex
